Organism: Tarenaya hassleriana
Source: PlantRegMap
Method: promoter scan with the factor's binding motif, no further support

Genes with the motif in their promoter (462):
LOC104826467, LOC104805066, LOC104827061, LOC104813241, LOC104800082, LOC104801488, LOC104821550, LOC104818643, LOC104798792, LOC104800935, LOC104823829, LOC104822336, LOC104805790, LOC104825865, LOC104811416, LOC104818681, LOC104819542, LOC104817158, LOC104821702, LOC104824678, LOC104807164, LOC104817739, LOC104822617, LOC104820094, LOC104824284,
LOC104825718, LOC104813012, LOC104801187, LOC104820126, LOC104825949, LOC104814343, LOC104807882, LOC104821722, LOC104804078, LOC104821006, LOC104818364, LOC104798812, LOC104808041, LOC104800328, LOC104814990, LOC104810779, LOC104817854, LOC104822057, LOC104815295, LOC104806998, LOC104814247, LOC104817702, LOC104813556, LOC104817300, LOC104816014,
LOC104802412, LOC104799042, LOC104814168, LOC104817744, LOC104818467, LOC104802865, LOC104802504, LOC104813380, LOC104810910, LOC104826479, LOC104809943, LOC104810674, LOC104821903, LOC104817717, LOC104824393, LOC104810850, LOC104799826, LOC104799499, LOC104812010, LOC104814714, LOC104812178, LOC104827625, LOC104814472, LOC104816332, LOC104811961,
LOC104823865, LOC104823243, LOC104826239, LOC104814596, LOC104799617, LOC104827622, LOC104813817, LOC104822101, LOC104820695, LOC104814487, LOC104818435, LOC104802592, LOC104804079, LOC104809370, LOC104814341, LOC104827567, LOC104827734, LOC104809863, LOC104826779, LOC104806122, LOC104799730, LOC104816339, LOC104812132, LOC104819620, LOC104817450,
LOC104806985, LOC104801152, LOC104813244, LOC104822646, LOC104810865, LOC104815045, LOC104813186, LOC104818950, LOC104818384, LOC104800612, LOC104817050, LOC104805016, LOC104824074, LOC104820300, LOC104821368, LOC104822188, LOC104822371, LOC104821380, LOC104819263, LOC104820169, LOC104808845, LOC104801927, LOC104816201, LOC104803536, LOC104801714,
LOC104817820, LOC104809857, LOC104817323, LOC104815289, LOC104800290, LOC104822915, LOC104820896, LOC104812107, LOC104810898, LOC104818680, LOC104827589, LOC104798662, LOC104800994, LOC104818436, LOC104821828, LOC104807678, LOC104819919, LOC104814290, LOC104821318, LOC104815334, LOC104826314, LOC104825709, LOC104810833, LOC104825332, LOC104816803,
LOC104820414, LOC104809318, LOC104799175, LOC104815386, LOC104806333, LOC104803993, LOC104810995, LOC104798627, LOC104806434, LOC104804722, LOC104816144, LOC104827050, LOC104807990, LOC104814534, LOC104806447, LOC104820013, LOC104809482, LOC104807490, LOC104810658, LOC104827091, LOC104825405, LOC104813290, LOC104810972, LOC104823439, LOC104819266,
LOC104826978, LOC104803062, LOC104798832, LOC104818785, LOC104812212, LOC104815751, LOC104817811, LOC104824388, LOC104823458, LOC104824426, LOC104802280, LOC104798987, LOC104823529, LOC104813336, LOC104817053, LOC104803851, LOC104826361, LOC104806529, LOC104818887, LOC104818336, LOC104823248, LOC104826411, LOC104812786, LOC104818167, LOC104819383,
LOC104807001, LOC104805895, LOC104806884, LOC104820906, LOC104803852, LOC104824940, LOC104805558, LOC104816380, LOC104812433, LOC104810782, LOC104806029, LOC104808932, LOC104807832, LOC104809202, LOC104803216, LOC104810105, LOC104810616, LOC104816073, LOC104807904, LOC104805122, LOC104799639, LOC104822592, LOC104823643, LOC104820591, LOC104820557,
LOC104808182, LOC104808440, LOC104818031, LOC104814419, LOC104801260, LOC104812882, LOC104820433, LOC104803521, LOC104805761, LOC104802992, LOC104805551, LOC104804064, LOC104818460, LOC104804562, LOC104821004, LOC104809953, LOC104810721, LOC104801775, LOC104800815, LOC104800728, LOC104806722, LOC104815927, LOC104817685, LOC104812548, LOC104818437,
LOC104807724, LOC104813865, LOC104798463, LOC104799165, LOC104823786, LOC104824032, LOC104805175, LOC104800237, LOC104809400, LOC104825174, LOC104818711, LOC104800738, LOC104807982, LOC104821970, LOC104818728, LOC104816420, LOC104815834, LOC104808484, LOC104806648, LOC104822102, LOC104809471, LOC104804889, LOC104808682, LOC104807640, LOC104809205,
LOC104815385, LOC104799260, LOC104824055, LOC104803338, LOC104811343, LOC104812037, LOC104820230, LOC104805174, LOC104801917, LOC104804257, LOC104806775, LOC104808567, LOC104806005, LOC104808676, LOC104802872, LOC104823285, LOC104808179, LOC104816315, LOC104818037, LOC104799001, LOC104798907, LOC104806876, LOC104816593, LOC104818713, LOC104814339,
LOC104810209, LOC104812219, LOC104805726, LOC104815645, LOC104826818, LOC104809856, LOC104824237, LOC104804685, LOC104824817, LOC104821432, LOC104823763, LOC104804113, LOC104821155, LOC104810095, LOC104816424, LOC104800183, LOC104820129, LOC104805723, LOC104824823, LOC104819421, LOC104811984, LOC104802068, LOC104802008, LOC104815036, LOC104824798,
LOC104826673, LOC104802983, LOC104825710, LOC104820487, LOC104822654, LOC104812569, LOC104807881, LOC104802633, LOC104801489, LOC104826360, LOC104818671, LOC104805690, LOC104802445, LOC104800291, LOC104813864, LOC104810610, LOC104810313, LOC104809497, LOC104803243, LOC104823440, LOC104801312, LOC104820518, LOC104808716, LOC104822741, LOC104800448,
LOC104824238, LOC104814684, LOC104822642, LOC104818642, LOC104825484, LOC104820596, LOC104820237, LOC104814830, LOC104807738, LOC104823846, LOC104811489, LOC104814989, LOC104806993, LOC104800020, LOC104825680, LOC104818932, LOC104802791, LOC104824380, LOC104826819, LOC104808760, LOC104804075, LOC104816814, LOC104804585, LOC104799300, LOC104798353,
LOC104823342, LOC104818093, LOC104816943, LOC104805528, LOC104802414, LOC104813819, LOC104817703, LOC104816307, LOC104808491, LOC104819047, LOC104798583, LOC104819767, LOC104816272, LOC104802145, LOC104826739, LOC104813824, LOC104803374, LOC104823930, LOC104825338, LOC104827090, LOC104823002, LOC104820034, LOC104812334, LOC104814257, LOC104801521,
LOC104805006, LOC104821527, LOC104809915, LOC104799815, LOC104817610, LOC104808786, LOC104815213, LOC104822508, LOC104816962, LOC104807919, LOC104800895, LOC104802032, LOC104806054, LOC104813327, LOC104807332, LOC104826583, LOC104807737, LOC104816062, LOC104805559, LOC104812850, LOC104802972, LOC104821406, LOC104802554, LOC104812529, LOC104821630,
TRNAM-CAU, LOC104798354, LOC104806133, LOC104800245, LOC104815412, LOC104805562, LOC104798707, LOC104813670, LOC104821487, LOC104820838, LOC104799044, LOC104822432, LOC104798936, LOC104826068, LOC104826495, LOC104826802, LOC104808595, LOC104813580, LOC104821821, LOC104805643, LOC104810232, LOC104813488, LOC104799464, LOC104812208, LOC104821870,
LOC104810342, LOC104814821, LOC104807095, LOC104818176, LOC104825085, LOC104801427, LOC104818191, LOC104815750, LOC104813579, LOC104811681, LOC104815526, LOC104821013

Regulon: LOC104808049 targets
Product: telomere repeat-binding factor 4-like
